Organism: Idiomarina fontislapidosi. Proteins placed by automatic annotation (unreviewed entries).

Sub-pathway: phosphatidylglycerol from CDP-diacylglycerol
Step 2 of 2: phosphatidylglycerophosphatase (EC 3.1.3.27). Genes: CWE25_06160 (A0A432Y8E9)
  a 1,2-diacyl-sn-glycero-3-phospho-(1'-sn-glycero-3'-phosphate) + H2O = a 1,2-diacyl-sn-glycero-3-phospho-(1'-sn-glycerol) + phosphate [RHEA:33751]

Pathway: phosphatidylglycerol biosynthesis (phospholipid metabolism) in Idiomarina fontislapidosi.
